Pathway: Tyrosine metabolism - Campylobacter molothri
KEGG pathway cmol00350
Organism: Campylobacter molothri (Prokaryotes > Bacteria > Campylobacterota > Campylobacter)
Projected from a reference pathway through KEGG orthologs, so not all of it need apply to this organism.
Only part of this genome's gene assignments is listed here.
Class: Metabolism > Amino acid metabolism

[Reactions]
  L-Tyrosine <=> 3-(4-Hydroxyphenyl)pyruvate. L-Tyrosine + 2-Oxoglutarate <=> 3-(4-Hydroxyphenyl)pyruvate + L-Glutamate (R00734, EC 2.6.1.1). Catalysed by aspartate aminotransferase: aspB (CMOL_0695).
